Organism: Levilactobacillus bambusae. Proteins placed by automatic annotation (unreviewed entries).

Sub-pathway: CoA from (R)-pantothenate
Step 1 of 5: pantothenate kinase (EC 2.7.1.33). Genes: coaA (DCM90_03575, A0A2V1MYI2)
  (R)-pantothenate + ATP = (R)-4'-phosphopantothenate + ADP + H(+) [RHEA:16373]
Step 3 of 5: phosphopantothenoylcysteine decarboxylase (EC 4.1.1.36); phosphopantothenate--cysteine ligase (CTP) (EC 6.3.2.5). Genes: coaBC (DCM90_01730, A0A2V1N0V6)
  N-[(R)-4-phosphopantothenoyl]-L-cysteine + H(+) = (R)-4'-phosphopantetheine + CO2 [RHEA:16793]
  (R)-4'-phosphopantothenate + L-cysteine + CTP = N-[(R)-4-phosphopantothenoyl]-L-cysteine + CMP + diphosphate + H(+) [RHEA:19397]
Step 4 of 5: pantetheine-phosphate adenylyltransferase (EC 2.7.7.3). Genes: coaD (DCM90_00425, A0A2V1N3J2)
  (R)-4'-phosphopantetheine + ATP + H(+) = 3'-dephospho-CoA + diphosphate [RHEA:19801]
Step 5 of 5: dephospho-CoA kinase (EC 2.7.1.24). Genes: coaE (DCM90_02355, A0A2V1N1B9)
  3'-dephospho-CoA + ATP = ADP + CoA + H(+) [RHEA:18245]

Pathway: coenzyme A biosynthesis (cofactor biosynthesis) in Levilactobacillus bambusae.
